Protoporphyrin-IX biosynthesis in Methanococcus aeolicus Nankai-3

Class: Porphyrin-containing compound metabolism. Proteins placed by automatic annotation (unreviewed entries).

Sub-pathway: coproporphyrinogen-III from 5-aminolevulinate
Step 1 of 4: porphobilinogen synthase (EC 4.2.1.24). Genes: Maeo_0916 (A6UVH5)
  2 5-aminolevulinate = porphobilinogen + 2 H2O + H(+) [RHEA:24064]
Step 3 of 4: uroporphyrinogen-III synthase (EC 4.2.1.75). Genes: Maeo_0075 (A6UT45)
  hydroxymethylbilane = uroporphyrinogen III + H2O [RHEA:18965]
